Nitrogen metabolism in Paraphoma chrysanthemicola

Class: Energy metabolism. Proteins placed by automatic annotation (unreviewed entries).

Member: glutamate synthase (NADH) (EC 1.4.1.14). Genes: FB567DRAFT_590508 (A0A8K0W0U6)
  2 L-glutamate + NAD(+) = L-glutamine + 2-oxoglutarate + NADH + H(+) [RHEA:13753]
